A KEGG organism pathway
Organism: Haliscomenobacter hydrossis (Prokaryotes > Bacteria > Bacteroidota > Haliscomenobacter)
Derived from the reference map by orthology, which does not show that the pathway is active here.

## Reaction sequence 1
1) alpha-D-Glucose => alpha-D-Glucose 6-phosphate. ATP + alpha-D-Glucose <=> ADP + alpha-D-Glucose 6-phosphate (R01786, EC 2.7.1.2). Catalysed by glucokinase: Halhy_1277, Halhy_3743, Halhy_6548. Alternatively: Polyphosphate + alpha-D-Glucose <=> Polyphosphate + alpha-D-Glucose 6-phosphate (R02189, EC 2.7.1.63). Catalysed by polyphosphate glucokinase: Halhy_2148.
2) alpha-D-Glucose 6-phosphate <=> D-Fructose 6-phosphate (R13199, EC 5.3.1.9). Catalysed by glucose-6-phosphate isomerase: Halhy_5970.
3) D-Fructose 6-phosphate => D-Fructose 1,6-bisphosphate. ATP + D-Fructose 6-phosphate <=> ADP + D-Fructose 1,6-bisphosphate (R00756, EC 2.7.1.11). Catalysed by 6-phosphofructokinase 1: Halhy_2810, Halhy_0075.
4) D-Fructose 1,6-bisphosphate <=> Glycerone phosphate + D-Glyceraldehyde 3-phosphate (R01068, EC 4.1.2.13). Catalysed by fructose-bisphosphate aldolase, class II: Halhy_5881, Halhy_5185.
5) Glycerone phosphate <=> D-Glyceraldehyde 3-phosphate. D-Glyceraldehyde 3-phosphate <=> Glycerone phosphate (R01015, EC 5.3.1.1). Catalysed by triosephosphate isomerase (TIM): Halhy_5239.
6) D-Glyceraldehyde 3-phosphate <=> 3-Phospho-D-glyceroyl phosphate. D-Glyceraldehyde 3-phosphate + Orthophosphate + NAD+ <=> 3-Phospho-D-glyceroyl phosphate + NADH + H+ (R01061, EC 1.2.1.12). Catalysed by glyceraldehyde 3-phosphate dehydrogenase (phosphorylating): Halhy_0662.
7) 3-Phospho-D-glyceroyl phosphate <=> 3-Phospho-D-glycerate. ATP + 3-Phospho-D-glycerate <=> ADP + 3-Phospho-D-glyceroyl phosphate (R01512, EC 2.7.2.3). Catalysed by phosphoglycerate kinase: Halhy_0661.
8) 3-Phospho-D-glycerate <=> 2-Phospho-D-glycerate. 2-Phospho-D-glycerate <=> 3-Phospho-D-glycerate (R01518, EC 5.4.2.12). Catalysed by 2,3-bisphosphoglycerate-independent phosphoglycerate mutase: Halhy_3509.
9) 2-Phospho-D-glycerate <=> Phosphoenolpyruvate. 2-Phospho-D-glycerate <=> Phosphoenolpyruvate + H2O (R00658, EC 4.2.1.11). Catalysed by enolase 1/2/3: Halhy_4777.
10) Phosphoenolpyruvate => Pyruvate. ATP + Pyruvate <=> ADP + Phosphoenolpyruvate (R00200, EC 2.7.1.40). Catalysed by pyruvate kinase: Halhy_5818, Halhy_3007.

## Reaction sequence 2
1) Oxaloacetate => Phosphoenolpyruvate. GTP + Oxaloacetate <=> GDP + Phosphoenolpyruvate + CO2 (R00431, EC 4.1.1.32). Catalysed by phosphoenolpyruvate carboxykinase (GTP): Halhy_2322. Alternatively: ITP + Oxaloacetate <=> IDP + Phosphoenolpyruvate + CO2 (R00726, EC 4.1.1.32). Catalysed by phosphoenolpyruvate carboxykinase (GTP): Halhy_2322.
2) Phosphoenolpyruvate <=> 2-Phospho-D-glycerate. Reaction R00658 (Halhy_4777), as in step 9 of reaction sequence 1.
3) 2-Phospho-D-glycerate <=> 3-Phospho-D-glycerate. Reaction R01518 (Halhy_3509), as in step 8 of reaction sequence 1.
4) 3-Phospho-D-glycerate <=> 3-Phospho-D-glyceroyl phosphate. Reaction R01512 (Halhy_0661), as in step 7 of reaction sequence 1.
5) 3-Phospho-D-glyceroyl phosphate <=> D-Glyceraldehyde 3-phosphate. Reaction R01061 (Halhy_0662), as in step 6 of reaction sequence 1.
6) D-Glyceraldehyde 3-phosphate <=> Glycerone phosphate. Reaction R01015 (Halhy_5239), as in step 5 of reaction sequence 1.
7) Glycerone phosphate + D-Glyceraldehyde 3-phosphate <=> D-Fructose 1,6-bisphosphate. Reaction R01068 (Halhy_5881, Halhy_5185), as in step 4 of reaction sequence 1.
8) D-Fructose 1,6-bisphosphate => D-Fructose 6-phosphate. D-Fructose 1,6-bisphosphate + H2O <=> D-Fructose 6-phosphate + Orthophosphate (R00762, EC 3.1.3.11). Catalysed by fructose-1,6-bisphosphatase I: Halhy_1221.

## Reaction sequence 3
1) Pyruvate + Thiamin diphosphate => 2-(alpha-Hydroxyethyl)thiamine diphosphate. Pyruvate + Thiamin diphosphate <=> 2-(alpha-Hydroxyethyl)thiamine diphosphate + CO2 (R00014, EC 1.2.4.1). Catalysed by pyruvate dehydrogenase E1 component subunit alpha: Halhy_5564; pyruvate dehydrogenase E1 component subunit beta: Halhy_0067.
2) 2-(alpha-Hydroxyethyl)thiamine diphosphate + Enzyme N6-(lipoyl)lysine <=> [Dihydrolipoyllysine-residue acetyltransferase] S-acetyldihydrolipoyllysine + Thiamin diphosphate (R03270, EC 1.2.4.1). Catalysed by pyruvate dehydrogenase E1 component subunit alpha: Halhy_5564; pyruvate dehydrogenase E1 component subunit beta: Halhy_0067.
3) [Dihydrolipoyllysine-residue acetyltransferase] S-acetyldihydrolipoyllysine <=> Acetyl-CoA + Enzyme N6-(dihydrolipoyl)lysine. Acetyl-CoA + Enzyme N6-(dihydrolipoyl)lysine <=> CoA + [Dihydrolipoyllysine-residue acetyltransferase] S-acetyldihydrolipoyllysine (R02569, EC 2.3.1.12). Catalysed by pyruvate dehydrogenase E2 component (dihydrolipoyllysine-residue acetyltransferase): Halhy_4264.
Alternative to steps 1-3: Pyruvate => Acetyl-CoA. Pyruvate + CoA + NAD+ <=> Acetyl-CoA + CO2 + NADH + H+ (R00209, EC 1.2.1.104). Catalysed by pyruvate dehydrogenase E1 component subunit alpha: Halhy_5564; pyruvate dehydrogenase E1 component subunit beta: Halhy_0067; dihydrolipoyl dehydrogenase: Halhy_5879, Halhy_3353; pyruvate dehydrogenase E2 component (dihydrolipoyllysine-residue acetyltransferase): Halhy_4264. Alternatively: 2 Reduced ferredoxin + Acetyl-CoA + CO2 + 2 H+ <=> 2 Oxidized ferredoxin + Pyruvate + CoA (R01196, EC 1.2.7.1, 1.2.7.11). Catalysed by 2-oxoglutarate/2-oxoacid ferredoxin oxidoreductase subunit alpha: Halhy_3671; 2-oxoglutarate/2-oxoacid ferredoxin oxidoreductase subunit beta: Halhy_3672; pyruvate-ferredoxin/flavodoxin oxidoreductase: Halhy_6513. Alternatively: Pyruvate + CoA + Oxidized flavodoxin <=> Acetyl-CoA + CO2 + Reduced flavodoxin (R10866, EC 1.2.8.1). Catalysed by pyruvate-ferredoxin/flavodoxin oxidoreductase: Halhy_6513.
4) Enzyme N6-(dihydrolipoyl)lysine <=> Enzyme N6-(lipoyl)lysine. Enzyme N6-(dihydrolipoyl)lysine + NAD+ <=> Enzyme N6-(lipoyl)lysine + NADH + H+ (R07618, EC 1.8.1.4). Catalysed by dihydrolipoyl dehydrogenase: Halhy_5879, Halhy_3353.

## Further reactions
alpha-D-Glucose <=> beta-D-Glucose (R01602, EC 5.1.3.3). Catalysed by aldose 1-epimerase: Halhy_0216, Halhy_4714.
beta-D-Glucose => beta-D-Glucose 6-phosphate. ATP + beta-D-Glucose <=> ADP + beta-D-Glucose 6-phosphate (R01600, EC 2.7.1.2). Catalysed by glucokinase: Halhy_1277, Halhy_3743, Halhy_6548.
beta-D-Glucose => beta-D-Glucose 6-phosphate. Polyphosphate + beta-D-Glucose <=> Polyphosphate + beta-D-Glucose 6-phosphate (R02187, EC 2.7.1.63). Catalysed by polyphosphate glucokinase: Halhy_2148.
alpha-D-Glucose 6-phosphate <=> beta-D-Glucose 6-phosphate (R02739, EC 5.3.1.9). Catalysed by glucose-6-phosphate isomerase: Halhy_5970.
alpha-D-Glucose 6-phosphate <=> beta-D-Fructose 6-phosphate (R02740, EC 5.3.1.9). Catalysed by glucose-6-phosphate isomerase: Halhy_5970.
D-Glyceraldehyde 3-phosphate => 3-Phospho-D-glycerate. D-Glyceraldehyde 3-phosphate + NADP+ + H2O <=> 3-Phospho-D-glycerate + NADPH + H+ (R01058, EC 1.2.1.9). Catalysed by glyceraldehyde-3-phosphate dehydrogenase (NADP+): Halhy_2306.
Pyruvate <=> Phosphoenolpyruvate. ATP + Pyruvate + Orthophosphate <=> AMP + Phosphoenolpyruvate + Diphosphate (R00206, EC 2.7.9.1). Catalysed by pyruvate, orthophosphate dikinase: Halhy_5331.
Acetate => Acetyl-CoA. ATP + Acetate + CoA <=> AMP + Diphosphate + Acetyl-CoA (R00235, EC 6.2.1.1). Catalysed by acetyl-CoA synthetase: Halhy_6035.
Acetaldehyde <=> Acetate. Acetaldehyde + NAD+ + H2O <=> Acetate + NADH + H+ (R00710, EC 1.2.1.3). Catalysed by aldehyde dehydrogenase (NAD+): Halhy_4468.
Ethanol <=> Acetaldehyde. Ethanol + NADP+ <=> Acetaldehyde + NADPH + H+ (R00746, EC 1.1.1.2). Catalysed by alcohol dehydrogenase (NADP+): Halhy_3137.
Ethanol <=> Acetaldehyde. Ethanol + NAD+ <=> Acetaldehyde + NADH + H+ (R00754, EC 1.1.1.1). Catalysed by alcohol dehydrogenase: Halhy_5589.
D-Glucose 1-phosphate <=> alpha-D-Glucose 6-phosphate (R00959, EC 5.4.2.2). Catalysed by phosphoglucomutase: Halhy_1254.

## Compounds on the reference map, across all species
Pyruvate; Acetyl-CoA; D-Glucose; Acetate; Oxaloacetate; Thiamin diphosphate; Phosphoenolpyruvate; Acetaldehyde; D-Fructose 6-phosphate; D-Glucose 1-phosphate; Glycerone phosphate; D-Glyceraldehyde 3-phosphate; (S)-Lactate; 3-Phospho-D-glycerate; beta-D-Glucose; 3-Phospho-D-glyceroyl phosphate; alpha-D-Glucose; D-Fructose 1,6-bisphosphate; Ethanol; 2-Phospho-D-glycerate; alpha-D-Glucose 6-phosphate; 2,3-Bisphospho-D-glycerate; beta-D-Glucose 6-phosphate; Salicin; 2-(alpha-Hydroxyethyl)thiamine diphosphate; Arbutin; Arbutin 6-phosphate; Salicin 6-phosphate; Enzyme N6-(lipoyl)lysine; Enzyme N6-(dihydrolipoyl)lysine; [Dihydrolipoyllysine-residue acetyltransferase] S-acetyldihydrolipoyllysine

Name of this pathway: Glycolysis / Gluconeogenesis - Haliscomenobacter hydrossis
KEGG pathway hhy00010
Class: Metabolism > Carbohydrate metabolism

Glycolysis is the process of converting glucose into pyruvate and generating small amounts of ATP (energy) and NADH (reducing power). It is a central pathway that produces important precursor metabolites: six-carbon compounds of glucose-6P and fructose-6P and three-carbon compounds of glycerone-P, glyceraldehyde-3P, glycerate-3P, phosphoenolpyruvate, and pyruvate. Acetyl-CoA, another important precursor metabolite, is produced by oxidative decarboxylation of pyruvate. When the enzyme genes of this pathway are examined in completely sequenced genomes, the reaction steps of three-carbon compounds from glycerone-P to pyruvate form a conserved core module, which is found in almost all organisms and which sometimes contains operon structures in bacterial genomes. Gluconeogenesis is a synthesis pathway of glucose from noncarbohydrate precursors. It is essentially a reversal of glycolysis with minor variations of alternative paths.

## Modules complete in this genome
Glycolysis, core module involving three-carbon compounds (M00002)
Gluconeogenesis, oxaloacetate => fructose-6P (M00003)
Glycolysis (Embden-Meyerhof pathway), glucose => pyruvate (M00001)
Pyruvate oxidation, pyruvate => acetyl-CoA (M00307)

## Related pathways
Citrate cycle (TCA cycle); Pentose phosphate pathway; Starch and sucrose metabolism; Pyruvate metabolism; Propanoate metabolism
